Others in Serratia fonticola RB 25
Subsystem of AGORA2 Serratia fonticola RB 25, a genome-scale metabolic model of Serratia fonticola RB 25, version 2.01. It holds 6 reactions and 9 genes.

1. Choline-TMA lyase, EC 4.3.99.4
   Choline -> Acetaldehyde + trimethylamine  (cytosol)

2. 2,3-dihydroxybenzoate adenylate synthase, EC 2.7.7.58
   2,3-Dihydroxybenzoate + ATP + H+ -> (2,3-Dihydroxybenzoyl)adenylate + Diphosphate  (cytosol)
   Genes: g.214943.CDS.829
   MetaNetX MNXR1543

3. NG,NG-Dimethyl-L-arginine dimethylamidohydrolase, EC 3.5.3.18
   NG,NG-Dimethyl-L-arginine + H2O <-> L-citrulline + Dimethylamine  (cytosol)
   Genes: g.214943.CDS.4943
   MetaNetX MNXR7023

4. Malonate decarboxylase, EC 4.1.1.89
   Malonate + H+ -> Acetate + CO2  (cytosol)
   Genes: g.214943.CDS.4520 and unknown gene and g.214943.CDS.4895 and unknown gene and g.214943.CDS.4742 and g.214943.CDS.4167 and g.214943.CDS.4843
   MetaNetX MNXR8903

5. NADPH protein-disulfide oxidoreductase
   NADP+ + Protein dithiol <-> H+ + NADPH + Protein disulfide  (cytosol)
   Genes: g.214943.CDS.2638
   MetaNetX MNXR7442

6. Peptide-methionine thioredoxin-disulfide S-oxidoreductase
   H2O + Peptide-L-methionine + Oxidized thioredoxin <-> Peptide-L-methionine (R)-S-oxide + Reduced thioredoxin  (cytosol)
   Genes: g.214943.CDS.653
   MetaNetX MNXR85179

Genes: g.214943.CDS.829, g.214943.CDS.4943, g.214943.CDS.4520, g.214943.CDS.4895, g.214943.CDS.4742, g.214943.CDS.4167, g.214943.CDS.4843, g.214943.CDS.2638, g.214943.CDS.653